Organism: Kitasatospora kifunensis. Proteins placed by automatic annotation (unreviewed entries).

Other members. Genes: FHR34_000868 (A0A7W7QYB0)

Pathway: phytoene biosynthesis (carotenoid biosynthesis) in Kitasatospora kifunensis.
